# Novobiocin biosynthesis - Rhizobium rosettiformans
KEGG pathway rros00401
Organism: Rhizobium rosettiformans (Prokaryotes > Bacteria > Alphaproteobacteria > Rhizobium)
Genes are placed on KEGG's reference pathway by orthology. The organism may not use every step.
Class: Metabolism > Biosynthesis of other secondary metabolites

Reactions:
- L-Tyrosine <=> 3-(4-Hydroxyphenyl)pyruvate. L-Tyrosine + 2-Oxoglutarate <=> 3-(4-Hydroxyphenyl)pyruvate + L-Glutamate (R00734, EC 2.6.1.1, 2.6.1.57, 2.6.1.9). Catalysed by aspartate aminotransferase: D4A92_20180; histidinol-phosphate aminotransferase: D4A92_04370, D4A92_05075, D4A92_14010; aromatic-amino-acid transaminase: D4A92_09700.
- Prephenate => 3-(4-Hydroxyphenyl)pyruvate. Prephenate + NAD+ <=> 3-(4-Hydroxyphenyl)pyruvate + CO2 + NADH + H+ (R01728, EC 1.3.1.12). Catalysed by cyclohexadieny/prephenate dehydrogenase: D4A92_04365.

Compounds on the reference map, across all species:
L-Tyrosine; L-Proline; Prephenate; 3-(4-Hydroxyphenyl)pyruvate; Coumermycin A1; Novobiocin; Clorobiocin; 3-Dimethylallyl-4-hydroxyphenylpyruvate; 3-Dimethylallyl-4-hydroxymandelic acid; 3-Dimethylallyl-4-hydroxybenzoate; 3-Dimethylallyl-4-hydroxybenzaldehyde; 3-Dimethylallyl-beta-hydroxy-L-tyrosyl-[pcp]; L-Tyrosyl-[pcp]; beta-Hydroxy-L-tyrosyl-[pcp]; beta-Keto-L-tyrosyl-[pcp]; 2-Hydroxy-beta-keto-L-tyrosyl-[pcp]; 3-Amino-4,7-dihydroxycoumarin; 3-Amino-4,7-dihydroxy-8-chlorocoumarin; L-Prolyl-[pcp]; Chlorobiocic acid; Novclobiocin 105; Novclobiocin 104; Novobiocic acid; Demethyldecarbamoylnovobiocin; Decarbamoylnovobiocin; 3-Methylpyrrole-2,4-dicarboxylic acid; Coumermic acid; Coumermycin D; dTDP-5-dimethyl-L-lyxose; Pyrrole-2-carbonyl-[pcp]; 8-Demethylnovobiocic acid; 5-[[(4,7-Dihydroxy-2-oxo-2H-1-benzopyran-3-yl)amino]carbonyl]-4-methyl-1H-pyrrole-3-carboxylate

Related pathways:
- Arginine and proline metabolism; Phenylalanine, tyrosine and tryptophan biosynthesis
